Pathway: Lysine degradation - Bremia lactucae (lettuce downy mildew)
KEGG pathway blac00310
Organism: Bremia lactucae (lettuce downy mildew) (Eukaryotes > Protists > Stramenopiles > Oomycetes)
Genes are placed on KEGG's reference pathway by orthology. The organism may not use every step.
Only part of this genome's gene assignments is listed here.
Class: Metabolism > Amino acid metabolism

Lysine degradation, lysine => saccharopine => acetoacetyl-CoA (module M00032, partly present)
Step 1: L-Lysine => N6-(L-1,3-Dicarboxypropyl)-L-lysine. N6-(L-1,3-Dicarboxypropyl)-L-lysine + NADP+ + H2O <=> L-Lysine + 2-Oxoglutarate + NADPH + H+ (R00716, EC 1.5.1.8). Catalysed by alpha-aminoadipic semialdehyde synthase: CCR75_000644 (94344421).
Step 2: N6-(L-1,3-Dicarboxypropyl)-L-lysine <=> L-2-Aminoadipate 6-semialdehyde. N6-(L-1,3-Dicarboxypropyl)-L-lysine + NAD+ + H2O <=> L-Glutamate + L-2-Aminoadipate 6-semialdehyde + NADH + H+ (R02313, EC 1.5.1.9). Catalysed by alpha-aminoadipic semialdehyde synthase: CCR75_000644.
Step 3: L-2-Aminoadipate 6-semialdehyde => L-2-Aminoadipate. L-2-Aminoadipate 6-semialdehyde + NAD+ + H2O <=> L-2-Aminoadipate + NADH + H+ (R03102, EC 1.2.1.31). Catalysed by aldehyde dehydrogenase family 7 member A1: CCR75_002397 (94346165), CCR75_006647 (94350386). Alternatively: L-2-Aminoadipate 6-semialdehyde + NADP+ + H2O <=> L-2-Aminoadipate + NADPH + H+ (R03103, EC 1.2.1.31). Catalysed by aldehyde dehydrogenase family 7 member A1: CCR75_002397, CCR75_006647.
Step 4: L-2-Aminoadipate <=> 2-Oxoadipate. Reaction R01939.
Step 5: 2-Oxoadipate + Enzyme N6-(lipoyl)lysine => [Dihydrolipoyllysine-residue succinyltransferase] S-glutaryldihydrolipoyllysine. Reaction R01940 or R13166 then R13167.
Step 6: [Dihydrolipoyllysine-residue succinyltransferase] S-glutaryldihydrolipoyllysine => Glutaryl-CoA. Reaction R02571.
- Alternative to steps 5-6: 2-Oxoadipate => Glutaryl-CoA. 2-Oxoadipate + CoA + NAD+ <=> Glutaryl-CoA + CO2 + NADH + H+ (R01933, EC 1.2.1.-). Catalysed by dihydrolipoyl dehydrogenase: CCR75_000035 (94343814).
Step 7: New starting compound: Enzyme N6-(dihydrolipoyl)lysine => Enzyme N6-(lipoyl)lysine. Enzyme N6-(dihydrolipoyl)lysine + NAD+ <=> Enzyme N6-(lipoyl)lysine + NADH + H+ (R07618, EC 1.8.1.4). Catalysed by dihydrolipoyl dehydrogenase: CCR75_000035.
Step 8: From the product of step 6: Glutaryl-CoA => Crotonoyl-CoA. Glutaryl-CoA + Electron-transferring flavoprotein <=> Crotonoyl-CoA + Reduced electron-transferring flavoprotein + CO2 (R02488, EC 1.3.8.6). Catalysed by glutaryl-CoA dehydrogenase: CCR75_005683 (94349431).
Step 9: Crotonoyl-CoA => (S)-3-Hydroxybutanoyl-CoA. (S)-3-Hydroxybutanoyl-CoA <=> Crotonoyl-CoA + H2O (R03026, EC 4.2.1.17). Catalysed by enoyl-CoA hydratase / long-chain 3-hydroxyacyl-CoA dehydrogenase: CCR75_000985 (94344761).
Step 10: (S)-3-Hydroxybutanoyl-CoA <=> Acetoacetyl-CoA. (S)-3-Hydroxybutanoyl-CoA + NAD+ <=> Acetoacetyl-CoA + NADH + H+ (R01975, EC 1.1.1.35). Catalysed by 3-hydroxyacyl-CoA dehydrogenase: CCR75_004945 (94348702).

Further reactions
- 4-Trimethylammoniobutanal => 4-Trimethylammoniobutanoate. 4-Trimethylammoniobutanal + NAD+ + H2O <=> 4-Trimethylammoniobutanoate + NADH + H+ (R03283, EC 1.2.1.3). Catalysed by aldehyde dehydrogenase family 7 member A1: CCR75_002397, CCR75_006647.
